KSRP (KHSRP) binds and destabilizes mRNA

Organism: Danio rerio
Source: Reactome R-DRE-450604; GO: regulation of mRNA stability (GO:0043488)

Inferred computationally, by protein orthology, from the curated human pathway; names of forms and residue numbers follow that pathway's proteins.

Parent pathway: Regulation of mRNA stability by proteins that bind AU-rich elements

References, PMID: 12704645, 12440953, 16391004

Steps, following the curated links (steps without a link are placed after those that make their inputs):

(1) KSRP binds AU-rich element in 3' UTR of mRNA
Equation: mRNA Transcript Targeted by KSRP + khsrp → KSRP:mRNA Complex
Location: cytosol
Where:
  KSRP:mRNA Complex = complex of mRNA Transcript Targeted by KSRP, khsrp
References, PMID: 19854161, 17437629, 18684992, 15514971, 19141871
Follows, from another pathway: Release from the NPC and Disassembly of the mRNP (in Transport of Mature mRNA derived from an Intron-Containing Transcript)
Followed by: step 2

(2) KSRP recruits RNA degradation activities
Equation: KSRP:mRNA Complex + Exosome Complex + DCP2 + PARN → KSRP:mRNA Degradation Complex
Location: cytosol
Where:
  Exosome Complex = complex of EXOSC2, Exosome Ring Hexamer, DIS3, EXOSC3, EXOSC1
  Exosome Ring Hexamer = complex of EXOSC7, Ghost homologue of EXOSC5, EXOSC8(1-276), EXOSC4, EXOSC9, EXOSC6
  KSRP:mRNA Degradation Complex = complex of KSRP:mRNA Complex, Exosome Complex, DCP2, PARN
References, PMID: 15175153, 11719186, 16648466

(3) Protein Kinase B (AKT) phosphorylates KSRP
Equation: ATP + khsrp → phospho-khsrp + ADP
Location: cytosol
Catalysed by: p-T308,S473-AKT1 (akt3b), protein serine/threonine kinase activity (EC 2.7.11.-)
Where:
  phospho-khsrp: with O-phospho-L-serine at 193
  p-T308,S473-AKT1 (akt3b): with O-phospho-L-threonine at 308, O-phospho-L-serine at 473
References, PMID: 19198587

Genes (13): E7FE01, akt3b, dcp2, exosc1, exosc2, exosc3, exosc4, exosc6, exosc7, exosc8, exosc9, khsrp, parn